Organism: Arabidopsis thaliana
Source: MapMan bin assignment (MapMan store resource 532)

Genes assigned to this bin (3):
- AGL8 (AGAMOUS-like 8)
- AP1 (K-box region and MADS-box transcription factor family protein)
- CAL (K-box region and MADS-box transcription factor family protein)

MapMan bin: Plant reproduction > flowering > floral meristem identity control > regulatory protein (AP1/CAL/FUL)
Identifier: 28.1.4.5
Parent bin: Plant reproduction > flowering > floral meristem identity control
